Glutamine biosynthesis in Lapidilactobacillus dextrinicus LH506

Genome GCF_008831385.1 (Bacilli); 1 of 6 orthologous groups present.

- GlnA, Glutamine synthetase (COG0174; EC 6.3.1.2): LH506_RS06335 (WP_057754375.1, 445 aa)
Not found in this genome: GdhA (COG0334), GltB1 (COG0067), GltB2 (COG0069), GltB3 (COG0070), GltD (COG0493)
